Protoheme biosynthesis in Corynebacterium silvaticum

Class: Porphyrin-containing compound metabolism. Proteins placed by automatic annotation (unreviewed entries).

Member: coproporphyrinogen III oxidase (coproporphyrin-forming) (EC 1.3.3.15). Genes: CBE74_01850 (A0A7U5HKH5)
  coproporphyrinogen III + 3 O2 = coproporphyrin III + 3 H2O2 [RHEA:43436]
Member: coproporphyrin ferrochelatase (EC 4.99.1.9). Genes: cpfC (CBE74_06440, A0A7U5K9H0)
  Fe-coproporphyrin III + 2 H(+) = coproporphyrin III + Fe(2+) [RHEA:49572]
